Organism: Sinorhizobium saheli. Proteins placed by automatic annotation (unreviewed entries).

Sub-pathway: dUMP from dCTP (dUTP route)
Step 2 of 2: dUTP diphosphatase (EC 3.6.1.23). Genes: dut (ATB98_10590, A0A178YG39)
  dUTP + H2O = dUMP + diphosphate + H(+) [RHEA:10248]

Pathway: dUMP biosynthesis (pyrimidine metabolism) in Sinorhizobium saheli.
